Cyanoamino acid metabolism - Sulfurovum indicum
KEGG pathway sinu00460
Organism: Sulfurovum indicum (Prokaryotes > Bacteria > Campylobacterota > Sulfurovum)
Derived from the reference map by orthology, which does not show that the pathway is active here.
Class: Metabolism > Metabolism of other amino acids

Reactions
- alpha-Aminopropiononitrile => Alanine. alpha-Aminopropiononitrile + 2 H2O <=> Alanine + Ammonia (R03542, EC 3.5.5.1). Catalysed by nitrilase: IMZ28_08195.
- gamma-Amino-gamma-cyanobutanoate => Glutamate. gamma-Amino-gamma-cyanobutanoate + 2 H2O <=> Glutamate + Ammonia (R01887, EC 3.5.5.1). Catalysed by nitrilase: IMZ28_08195.
- L-Asparagine => L-Aspartate. L-Asparagine + H2O <=> L-Aspartate + Ammonia (R00485, EC 3.5.1.1). Catalysed by L-asparaginase: IMZ28_06285.
- Glycine <=> L-Serine. 5,10-Methylenetetrahydrofolate + Glycine + H2O <=> Tetrahydrofolate + L-Serine (R00945, EC 2.1.2.1). Catalysed by glycine hydroxymethyltransferase: IMZ28_08515.
